Glycerophospholipid metabolism in Adhaeribacter radiodurans

Class: Membrane lipid metabolism. Proteins placed by automatic annotation (unreviewed entries).

Member: glycerol-3-phosphate dehydrogenase [NAD(P)(+)] (EC 1.1.1.94); glycerol-3-phosphate dehydrogenase (NAD(+)) (EC 1.1.1.8). Genes: gpsA (HUW48_11860, A0A7L7LFT8)
  sn-glycerol 3-phosphate + NAD(+) = dihydroxyacetone phosphate + NADH + H(+) [RHEA:11092]
  sn-glycerol 3-phosphate + NADP(+) = dihydroxyacetone phosphate + NADPH + H(+) [RHEA:11096]
